Organism: Prunus persica
Source: PpersicaCyc enzyme list, placed on PMN pathways by enzyme name (computationally predicted pathway/genome database)

Steps:
1. L-aspartate + dioxygen => H+ + 2-iminosuccinate + hydrogen peroxide (EC 1.4.3.16)
   enzyme: L-aspartate oxidase, encoded by Prupe.3G285300
2. 2-iminosuccinate + glycerone phosphate => quinolinate + 2 H2O + phosphate (EC 2.5.1.72)
   enzyme: quinolinate synthase, encoded by Prupe.5G164300
3. 5-phospho-α-D-ribose 1-diphosphate + quinolinate + 2 H+ => β-nicotinate D-ribonucleotide + diphosphate + CO2 (EC 2.4.2.19)
   enzyme: quinolinate phosphoribosyltransferase (decarboxylating), encoded by Prupe.1G323900
4. β-nicotinate D-ribonucleotide + ATP + H+ => nicotinate adenine dinucleotide + diphosphate (EC 2.7.7.18)
   enzyme: nicotinate-mononucleotide adenylyltransferase, encoded by Prupe.4G103800, Prupe.3G149500
5. ammonium + ATP + nicotinate adenine dinucleotide => H+ + AMP + diphosphate + NAD+ (EC 6.3.1.5)
   no enzyme is linked to this step in the database
6. ATP + nicotinate adenine dinucleotide + L-glutamine + H2O => H+ + L-glutamate + AMP + diphosphate + NAD+ (EC 6.3.5.1)
   enzyme: NAD+ synthetase, glutamine dependent, encoded by Prupe.5G126000
   follows step 4

Genes (6): Prupe.3G285300, Prupe.5G164300, Prupe.1G323900, Prupe.4G103800, Prupe.3G149500, Prupe.5G126000

This is the pathway NAD de novo biosynthesis I (from aspartate)

Identifier: PYRIDNUCSYN-PWY
Synonyms: nicotinamide adenine dinucleotide biosynthesis
Pathway class: NAD Biosynthesis
Evidence in the reference record: experimental

Summary (from the reference record of this pathway):
General background Nicotinamide adenine dinucleotide (NAD) and its phosphorylated derivative, nicotinamide adenine dinucleotide phosphate (NADP) are two of the most important coenzymes in redox reactions in the cell. Generally, NAD is involved in catabolic reactions, while NADP is involved in anabolic reactions. Because of the positive charge on the nitrogen atom in the nicotinamide ring, the oxidized forms of these compounds are often depicted as NAD+ and NADP+, respectively. Most oxidation reactions in cells are accomplished by the removal of hydrogen atoms. In reactions where NAD or NADP participate, two hydrogen atoms are typically removed from the substrate. During the reduction of NAD+ (or NADP+) the molecule acquires two electrons and one proton, while the second proton is released into the medium. Thus a typical reaction involving NAD is in the form: NAD+ + 2H -> NADH + H+ Additional roles for NAD in the cell have been suggested, including involvement in transcriptional regulation, longevity, and age-associated diseases. In yeast, it has been shown that NAD affects longevity and transcriptional silencing through the regulation of the Sir2p family of NAD-dependent deacetylases [PMID 12648681, 14724176]. NAD is synthesized via two major pathway families in both prokaryotic and eukaryotic systems; the de novo pathway, and the salvage pathway. About this pathway As a general rule, most prokaryotes utilize the aspartate de novo pathway, in which the nicotinate moiety of NAD is synthesized from aspartate [PMID 11153263], while in eukaryotes, the de novo pathway starts with tryptophan [PMID 12062417] (NAD de novo biosynthesis II (from tryptophan)). The first attempt to elucidate a procaryotic pathway to NAD was reported by Ortega and Brown in 1960 [PMID 13731310]. They implicated (incorrectly) glycerol and a dicarboxylic acid as precursors in the synthesis of the pyridine ring of NAD in E. coli. Subsequent work by Chandler et al. [PMID 4321550] established that L-aspartate is the dicarboxylic acid precursor. Suzuki et al., in 1973, established that the three carbon precursor is dihydroxyacetone phosphate (DHAP) and not glycerol [PMID 4351074]. In addition, Andreoli et al demonstrated that quinolinate was a key intermediate in this pathway [PMID 14013029]. Eventually it became clear that quinolinate is indeed a precursor, not only in this pathway, but in all known NAD biosynthetic pathways. In plants: In plants current evidence strongly supports the NAD biosynthetic route from L-aspartate. However, the finding of gene homologs encoding enzymes of the early steps in the kynurenine pathway (NAD de novo biosynthesis II (from tryptophan) in the genome sequence of rice (Oryza sativa) does not rule out this pathway in monocotyledones and remains to be further investigated [PMID 16698895] [PMID 14977569]. The genome of the dicotyledonous plant Arabidopsis thaliana contains homologs to all genes that encode enzymatic steps in the corresponding bacterial pathway (this pathway). Many of those homologous sequences are found in cDNA databases [PMID 14593172] which indicates their transcription and functional role as protein encoding genes. The first reaction is the conversion of L-aspartate to iminoaspartate catalyzed by the L-aspartate oxidase (AO). This enzyme has been partially purified from cotton [PMID 6338879]. The cDNA has also been isolated from Arabidopsis thaliana and its molecular function confirmed through functional complementation of L-aspartate oxidase deficient E. coli mutants (nadB-) [PMID 16698895]. It should be pointed out that the catalyzed reaction differs from the enzyme of the same name, assigned to EC 1.4.3.16, which deaminates L-aspartate forming oxaloacetate and NH3. Comparable to the L-aspartate oxidase of Arabidopsis thaliana the quinolinate synthase (QS) of this plant has been identified using a genomic approach. It could be demonstrated that the recombinant protein complemented quinolinate synthase deficient E. coli mutants (nadA-) as well as the embryo-lethal phenotype of the homozygous allele in Arabidopsis [PMID 16698895]. The third reaction in the early steps of NAD biosynthesis from L-aspartate is catalyzed by quinolinate phosphoribosyltransferase (QPRtase) which has been isolated and characterized from different plants [PMID 4422841] [PMID 11198422] [PMID 16698895]. The enzyme catalyzes the formation of nicotinate mononucleotide (NaMN) the first intermediate that is also a component of the NAD recycling cycle [PMID 16714307]. The activity of the last two enzymes of the pathway, nicotinic-acid mononucleotide adenylyltransferase (NaMN-AT) and NAD synthase (NAD-S) has been determined in tobacco. For Arabidopsis thaliana those enzymes have been shown to exist as homologs in the genome, each of them encoded by a single gene [PMID 16698895] [PMID 14977569] but their biochemical function remains to be confirmed.
